Cytoskeleton in muscle cells - Epinephelus lanceolatus (giant grouper)
KEGG pathway ely04820
Organism: Epinephelus lanceolatus (giant grouper) (Eukaryotes > Animals > Fishes > other Teleostei)
Projected from a reference pathway through KEGG orthologs, so not all of it need apply to this organism.
Class: Cellular Processes > Cell motility

Genes:
* ampd2a (117256705): AMP deaminase [K01490; EC 3.5.4.6]
* ampd1 (117257797): AMP deaminase [K01490; EC 3.5.4.6]
* ampd2b (117258376): AMP deaminase [K01490; EC 3.5.4.6]
* ampd3b (117261698): AMP deaminase [K01490; EC 3.5.4.6]
* ampd3a (117265439): AMP deaminase [K01490; EC 3.5.4.6]
* 117250162: sodium/potassium-transporting ATPase subunit alpha-1 [K01539; EC 7.2.2.13]
* 117250223: sodium/potassium-transporting ATPase subunit alpha-1 [K01539; EC 7.2.2.13]
* atp1a3a (117263377): sodium/potassium-transporting ATPase subunit alpha-3a [K01539; EC 7.2.2.13]
* atp1a3b (117265974): sodium/potassium-transporting ATPase subunit alpha-3b isoform X1 [K01539; EC 7.2.2.13]
* atp1a2a (117271639): sodium/potassium-transporting ATPase subunit alpha-2 [K01539; EC 7.2.2.13]
* atp1b2a (117246116): sodium/potassium-transporting ATPase subunit beta-2-like [K01540]
* atp1b1b (117250104): sodium/potassium-transporting ATPase subunit beta-1b [K01540]
* atp1b1a (117254338): sodium/potassium-transporting ATPase subunit beta-1a [K01540]
* atp1b4 (117260566): protein ATP1B4 [K01540]
* atp1b2b (117265758): sodium/potassium-transporting ATPase subunit beta-2b isoform X1 [K01540]
* atp1b3b (117266250): sodium/potassium-transporting ATPase subunit beta-3-like isoform X1 [K01540]
* atp1b3a (117271854): sodium/potassium-transporting ATPase subunit beta-3-like [K01540]
* eno3 (117245878): beta-enolase [K01689; EC 4.2.1.11]
* eno1b (117257449): enolase 1b, (alpha) [K01689; EC 4.2.1.11]
* eno1a (117258482): enolase 1a, (alpha) isoform X1 [K01689; EC 4.2.1.11]
* 117263891: gamma-enolase [K01689; EC 4.2.1.11]
* 117266484: gamma-enolase-like isoform X1 [K01689; EC 4.2.1.11]
* daam2 (117266807): disheveled-associated activator of morphogenesis 2 isoform X1 [K04512]
* daam1a (117267337): disheveled-associated activator of morphogenesis 1 [K04512]
* daam1b (117270846): disheveled-associated activator of morphogenesis 1-like isoform X1 [K04512]
* 117247535: thrombospondin-2-like [K04659]
* thbs2a (117248473): thrombospondin-2 isoform X1 [K04659]
* thbs4a (117252120): thrombospondin-4a [K04659]
* comp (117253421): cartilage oligomeric matrix protein [K04659]
* thbs3a (117265990): thrombospondin-3a-like isoform X1 [K04659]
* thbs4b (117270094): thrombospondin-4-B [K04659]
* dcn (117249419): decorin [K04660]
* lama1 (117265054): laminin subunit alpha-1 [K05637]
* lama2 (117271160): laminin, alpha 1/2 [K05637]
* actb1 (117255634): actin, cytoplasmic 1 [K05692]
* actb2 (117268637): actin, cytoplasmic 2 [K05692]
* 117247190: vinculin isoform X1 [K05700]
* 117248434: vinculin-like isoform X1 [K05700]
* fn1a (117251302): fibronectin 1a isoform X1 [K05717]
* fn1b (117268049): fibronectin 1b isoform X3 [K05717]
* itgb1a (117264718): integrin beta-1a isoform X1 [K05719]
* 117271807: integrin beta-1-like [K05719]
* myl1 (117251124): myosin light chain 1 [K05738]
* 117260872: diaphanous 1 [K05740]
* diaph2 (117261304): diaphanous 2 [K05741]
* 117260795: diaphanous 3 [K05745]
* tnnc1a (117257805): troponin C type 1a (slow) [K05865]
* 117258686: troponin C, slow skeletal and cardiac muscles-like [K05865]
* sptan1 (117269750): spectrin alpha, non-erythrocytic (fodrin) [K06114]
* 117248237: spectrin beta, non-erythrocytic 1/4/5 [K06115]
* 117255886: spectrin beta, non-erythrocytic 1/4/5 [K06115]
* sptbn4b (117259550): spectrin beta, non-erythrocytic 1/4/5 [K06115]
* sptbn4a (117264911): spectrin beta, non-erythrocytic 1/4/5 [K06115]
* sptbn5 (117267162): spectrin beta, non-erythrocytic 1/4/5 [K06115]
* col1a1b (117246975): collagen type I alpha [K06236]
* col1a2 (117263211): collagen type I alpha [K06236]
* col1a1a (117269031): collagen type I alpha [K06236]
* col4a6 (117245661): collagen alpha-6(IV) chain isoform X1 [K06237]
* col4a5 (117245791): collagen alpha-5(IV) chain isoform X1 [K06237]
* col4a2 (117251197): collagen alpha-2(IV) chain isoform X1 [K06237]
* col4a1 (117251198): collagen alpha-1(IV) chain [K06237]
* col4a3 (117259236): collagen alpha-5(IV) chain [K06237]
* col4a4 (117259490): collagen alpha-4(IV) chain [K06237]
* 117272345: collagen alpha-4(IV) chain-like [K06237]
* 117272346: collagen alpha-5(IV) chain-like [K06237]
* 117249840: collagen alpha-2(VI) chain-like isoform X1 [K06238]
* 117251369: collagen alpha-3(VI) chain-like isoform X1 [K06238]
* 117265855: collagen alpha-6(VI) chain-like [K06238]
* 117266434: collagen alpha-6(VI) chain-like isoform X1 [K06238]
* col6a1 (117271812): collagen alpha-1(VI) chain [K06238]
* col6a2 (117271874): collagen alpha-2(VI) chain [K06238]
* agrn (117258237): agrin [K06254]
* hspg2 (117258249): basement membrane-specific heparan sulfate proteoglycan core protein isoform X1 [K06255]
* dag1 (117256488): dystroglycan 1 [K06265]
* 117258720: dystroglycan 1 [K06265]
* tln2a (117251962): talin-2a isoform X1 [K06271]
* tln2b (117261769): talin-2 isoform X1 [K06271]
* tln1 (117269585): talin-1 [K06271]
* zyx (117266167): zyxin [K06273]
* itga2b (117268277): integrin alpha-IIb isoform X1 [K06476]
* itga1 (117269838): integrin alpha-1 [K06480]
* itga2.2 (117253109): integrin alpha-2 [K06481]
* itga3b (117247616): integrin alpha-3b isoform X1 [K06482]
* 117268970: integrin alpha-3-like isoform X1 [K06482]
* itga4 (117251537): integrin alpha-4 [K06483]
* 117257472: integrin alpha-5-like [K06484]
* itga5 (117257964): integrin alpha-5 [K06484]
* itga6a (117251491): integrin alpha-6 isoform X1 [K06485]
* 117261210: integrin alpha-6-like isoform X1 [K06485]
* 117272232: integrin alpha-6-like isoform X1 [K06485]
* 117272371: integrin alpha-6-like isoform X1 [K06485]
* itgav (117251214): integrin alpha-V [K06487]
* 117250949: integrin beta-3-like [K06493]
* itgb3b (117259756): integrin beta-3-like isoform X1 [K06493]
* itgb3a (117268767): integrin beta-3a [K06493]
* itgb4 (117247187): integrin beta-4 isoform X1 [K06525]
* itga7 (117257066): integrin alpha-7 isoform X1 [K06583]
* itga8 (117266384): integrin alpha 8 [K06584]
* itga9 (117248456): integrin alpha 9 [K06585]
* itga10 (117265607): integrin alpha 10 [K06586]
* itga11a (117255911): integrin alpha 11 [K06587]
* itga11b (117261934): integrin alpha 11 [K06587]
* itgb5 (117249724): integrin beta 5 [K06588]
* itgb6 (117251348): integrin beta-6 [K06589]
* itgb8 (117264030): integrin beta-8 [K06591]
* fbn1 (117264531): fibrillin-1 [K06825]
* nid1a (117248531): nidogen-1 [K06826]
* nid2a (117250055): nidogen-2 [K06826]
* 117255826: nidogen-1-like isoform X1 [K06826]
* 117254225: desmoglein-2-like [K07597]
* 117264026: LOW QUALITY PROTEIN: desmoglein-2-like [K07597]
* dsc2l (117263046): desmocollin 2 [K07601]
* vimr1 (117256949): desmin-like [K07606]
* vimr2 (117261226): peripherin [K07606]
* viml (117272189): vimentin like [K07606]
* desmb (117250020): desmin [K07610]
* desma (117251131): desmin [K07610]
* lmnb2 (117253919): lamin B [K07611]
* lmnl3 (117262153): lamin B [K07611]
* lmnb1 (117269611): lamin B [K07611]
* bgnb (117258975): biglycan [K08118]
* col9a1b (117247953): collagen type IX alpha [K08131]
* col9a1a (117255435): collagen type IX alpha [K08131]
* col9a3 (117258138): collagen type IX alpha [K08131]
* col9a2 (117263082): collagen type IX alpha [K08131]
* col9a1c (117263925): collagen type IX alpha [K08131]
* capn3a (117267460): calpain-3 [K08573; EC 3.4.22.54]
* capn3b (117270774): calpain-3 [K08573; EC 3.4.22.54]
* ank2a (117255392): ankyrin-2 [K09255]
* 117248496: tropomyosin alpha-3 chain [K09290]
* 117265784: tropomyosin alpha-3 chain-like isoform X1 [K09290]
* csrp2 (117249260): cysteine and glycine-rich protein 2 [K09377]
* csrp1b (117256303): cysteine and glycine-rich protein 1b [K09377]
* csrp1a (117257855): cysteine and glycine-rich protein 1a [K09377]
* csrp3 (117259587): cysteine and glycine-rich protein 3 [K09377]
* jupa (117255456): junction plakoglobin a [K10056]
* jupb (117268579): junction plakoglobin [K10056]
* myl2b (117252834): myosin, light chain 2b, regulatory, cardiac, slow [K10351]
* myl2a (117256336): myosin regulatory light chain 2, ventricular/cardiac muscle isoform [K10351]
* 117255118: myosin-9-like isoform X1 [K10352]
* myh11a (117255288): myosin-11a isoform X1 [K10352]
* myh10 (117255811): myosin-10-like isoform X1 [K10352]
* 117268484: myosin-9-like isoform X1 [K10352]
* 117268669: myosin-10 isoform X1 [K10352]
* capza1a (117256238): F-actin-capping protein subunit alpha-1a [K10364]
* capza1b (117258824): F-actin-capping protein subunit alpha-1b [K10364]
* 117262325: F-actin-capping protein subunit alpha-2-like [K10364]
* capzb (117257149): F-actin-capping protein subunit beta isoform X1 [K10365]
* tmod1 (117255389): tropomodulin [K10370]
* tmod2 (117257191): tropomodulin [K10370]
* tmod4 (117266178): tropomodulin [K10370]
* 117262270: troponin I, slow skeletal muscle-like [K10371]
* 117246777: troponin T, slow skeletal muscle [K10372]
* tnnt1 (117267721): troponin T, slow skeletal muscle [K10372]
* 117253574: tropomyosin alpha-1 chain-like isoform X1 [K10373]
* tpm1 (117262057): tropomyosin alpha-1 chain isoform X1 [K10373]
* tpm2 (117270216): tropomyosin beta chain isoform X1 [K10374]
* tpm4a (117254123): tropomyosin 4a isoform X1 [K10375]
* 117271526: tropomyosin alpha-1 chain isoform X1 [K10375]
* dspa (117271750): desmoplakin isoform X1 [K10381]
* pleca (117263006): plectin [K10388]
* 117265408: plectin-like [K10388]
* trim54 (117270591): tripartite motif-containing protein 54 [K10653]
* trim101 (117258633): tripartite motif-containing protein 55 [K10654]
* trim55b (117264439): tripartite motif-containing protein 55 [K10654]
* 117271398: tripartite motif-containing protein 55 [K10654]
* 117249979: tripartite motif-containing protein 63 [K10655; EC 2.3.2.27]
* trim63b (117251401): tripartite motif-containing protein 63 [K10655; EC 2.3.2.27]
* tnnc2.1 (117258988): troponin C, skeletal muscle [K12042]
* tnnc2.2 (117258989): troponin C, skeletal muscle [K12042]
* 117262074: troponin I, fast skeletal muscle-like [K12043]
* 117262318: troponin I, fast skeletal muscle-like [K12043]
* 117262319: troponin I, fast skeletal muscle [K12043]
* tnnt2c (117249049): troponin T2c, cardiac [K12045]
* tnnt2e (117249263): troponin T2e, cardiac isoform X1 [K12045]
* tnnt2b (117257122): troponin T, cardiac muscle isoforms isoform X1 [K12045]
* tnnt2a (117258787): troponin T type 2a (cardiac) isoform X1 [K12045]
* tnnt2d (117262293): troponin T2d, cardiac [K12045]
* 117252003: troponin T, fast skeletal muscle [K12046]
* tnnt3a (117262214): troponin T, fast skeletal muscle [K12046]
* acta1b (117252602): actin alpha 1, skeletal muscle b [K12314]
* acta1a (117256023): actin alpha 1, skeletal muscle a [K12314]
* 117266627: actin, alpha cardiac muscle 1 [K12314]
* actc1b (117267022): actin, alpha cardiac [K12314]
* actc1a (117270614): actin, alpha cardiac muscle 1a [K12314]
* mybpc1 (117248964): myosin-binding protein C, slow-type [K12557]
* mybpc2b (117246650): myosin-binding protein C, fast-type [K12558]
* mybpc2a (117267841): myosin-binding protein C, fast-type [K12558]
* sgcd (117262055): delta-sarcoglycan [K12563]
* sgcg (117260074): gamma-sarcoglycan [K12564]
* sgca (117247198): alpha-sarcoglycan [K12565]
* sgcb (117253423): beta-sarcoglycan [K12566]
* ttn.2 (117249820): titin [K12567; EC 2.7.11.1]
* ttn.1 (117251464): titin-like isoform X1 [K12567; EC 2.7.11.1]
* mybpc3 (117256133): myosin-binding protein C, cardiac-type [K12568]
* 117258684: emerin [K12569]
* emd (117258983): emerin [K12569]
* 117263693: lamin-A-like isoform X1 [K12641]
* 117265669: lamin-A-like [K12641]
* pkp2 (117249013): plakophilin 2 [K12642]
* myl13 (117272251): myosin, light chain 13 [K12749]
* myl4 (117268643): myosin light chain 4 [K12750]
* 117269269: myosin light chain 4-like [K12750]
* 117270169: myosin regulatory light chain 5 [K12753]
* myl7 (117252140): myosin regulatory light chain 7 [K12754]
* myl9b (117257095): myosin regulatory light polypeptide 9b [K12755]
* mylpfb (117247240): myosin light chain, phosphorylatable, fast skeletal muscle b [K12758]
* mylpfa (117268894): myosin light chain, phosphorylatable, fast skeletal muscle a [K12758]
* elna (117259761): elastin [K14211]
* fhl1a (117261270): four and a half LIM domains protein 1a isoform X1 [K14365]
* fhl1b (117263315): four and a half LIM domains protein 1b [K14365]
* 117251425: four and a half LIM domains protein 2 [K14380]
* 117251426: four and a half LIM domains protein 2 [K14380]
* sdc2 (117263875): syndecan-2 [K16336]
* 117266182: syndecan-2-like [K16336]
* sdc3 (117263045): syndecan 3 [K16337]
* sdc4 (117257024): syndecan 4 [K16338]
* 117270647: syndecan 4 [K16338]
* thbs1a (117267199): thrombospondin-1-like [K16857]
* thbs1b (117270742): thrombospondin-1 [K16857]
* 117249650: fibulin-1-like [K17307]
* fbln2 (117258555): fibulin-2 isoform X1 [K17307]
* fbln1 (117262591): fibulin-1 isoform X1 [K17307]
* obscna (117254186): obscurin-like isoform X1 [K17531; EC 2.7.11.1]
* obscnb (117271539): obscurin isoform X1 [K17531; EC 2.7.11.1]
* 117264745: myosin-6-like isoform X1 [K17751]
* myh6 (117270907): myosin-6 [K17751]
* 117271987: myosin-7-like [K17751]
* 117271988: myosin-7-like [K17751]
* 117271989: myosin-7-like isoform X1 [K17751]
* 117271990: LOW QUALITY PROTEIN: myosin-7-like [K17751]
* neb (117249366): nebulin [K18267]
* syne1b (117267078): nesprin-1 [K19326]
* syne1a (117270997): nesprin-1 [K19326]
* 117246761: SUN domain-containing protein 1/2 [K19347]
* sun2 (117255837): SUN domain-containing protein 1/2 [K19347]
* sun1b (117268651): SUN domain-containing protein 1/2 [K19347]
* lbr (117270923): Delta14-sterol reductase (lamin-B receptor) [K19532; EC 1.3.1.70]
* col5a2b (117250199): collagen type V/XI/XXIV/XXVII, alpha [K19721]
* col5a2a (117251179): collagen type V/XI/XXIV/XXVII, alpha [K19721]
* si:dkey-61l1.4 (117252206): collagen type V/XI/XXIV/XXVII, alpha [K19721]
* col27a1b (117252899): collagen type V/XI/XXIV/XXVII, alpha [K19721]
* col24a1 (117253857): collagen type V/XI/XXIV/XXVII, alpha [K19721]
* 117254645: collagen type V/XI/XXIV/XXVII, alpha [K19721]
* col11a2 (117263445): collagen type V/XI/XXIV/XXVII, alpha [K19721]
* col11a1a (117264621): collagen type V/XI/XXIV/XXVII, alpha [K19721]
* col5a3a (117268485): collagen type V/XI/XXIV/XXVII, alpha [K19721]
* col5a1 (117269668): collagen type V/XI/XXIV/XXVII, alpha [K19721]
* col27a1a (117269762): collagen type V/XI/XXIV/XXVII, alpha [K19721]
* si:ch211-196i2.1 (117270147): collagen type V/XI/XXIV/XXVII, alpha [K19721]
* 117271663: collagen type V/XI/XXIV/XXVII, alpha [K19721]
* ldb3b (117247089): LIM domain-binding protein 3b isoform X1 [K19867]
* 117248067: LIM domain-binding protein 3-like isoform X2 [K19867]
* pdlim5a (117252302): PDZ and LIM domain protein 5a isoform X2 [K19867]
* pdlim7 (117261088): PDZ and LIM domain protein 7 isoform X1 [K19867]
* pdlim5b (117269618): PDZ and LIM domain protein 5b isoform X1 [K19867]
* myot (117261075): myotilin [K19875]
* 117266314: telethonin [K19879]
* tcap (117268050): telethonin [K19879]
* actn3b (117245792): alpha-actinin-3b [K21073]
* actn2b (117248253): alpha-actinin-2b isoform X1 [K21073]
* 117246973: ankyrin repeat domain-containing protein 1 [K21433]
* ankrd1a (117248699): ankyrin repeat domain-containing protein 1 [K21433]
* ankrd2 (117248778): ankyrin repeat domain-containing protein 2 [K21434]
* syne3 (117267017): nesprin-3 [K21761]
* mypn (117248338): myopalladin [K22028]
* lmod2b (117248998): leiomodin [K22030]
* lmod1b (117257563): leiomodin [K22030]
* lmod3 (117258325): leiomodin [K22030]
* sspn (117262504): sarcospan [K22194]
* fbn3 (117253882): fibrillin 2/3 [K23342]
* pdlim1 (117248821): PDZ and LIM domain protein 1 [K23353]
* pdlim2 (117251924): PDZ and LIM domain protein 2 [K23353]
* 117255373: PDZ and LIM domain protein 3-like [K23353]
* pdlim4 (117268251): PDZ and LIM domain protein 4 [K23353]
* sptbn2 (117247220): spectrin beta, non-erythrocytic 2 [K23932]
* fmnl1b (117247592): formic-like protein [K23957]
* 117249948: formic-like protein [K23957]
* fmnl2a (117251358): formic-like protein [K23957]
* fmnl3 (117258302): formic-like protein [K23957]
* fmnl1a (117267795): formic-like protein [K23957]
* snta1 (117257412): alpha-syntrophin [K24063]
* sntb2 (117262538): beta-syntrophin [K24064]
* sntb1 (117266256): beta-syntrophin [K24064]
* synpo2a (117272854): uncharacterized protein synpo2a [K24066]
* 117256807: myosin heavy chain, fast skeletal muscle [K24220]
* 117262772: myosin heavy chain, fast skeletal muscle-like [K24220]
* 117268468: myosin heavy chain, fast skeletal muscle-like isoform X1 [K24220]
* 144458320: myosin heavy chain, fast skeletal muscle-like [K24220]
* 144463520: myosin heavy chain, fast skeletal muscle-like [K24220]
* 117263203: four and a half LIM domains protein 3 [K24414]
* fhl3a (117266200): four and a half LIM domains protein 3 [K24414]
* nrap (117247110): nebulin-related-anchoring protein isoform X1 [K24421]
* mybphb (117256281): myosin binding protein Hb isoform X1 [K24494]
* mybpha (117258564): myosin binding protein Ha isoform X1 [K24494]
* myom2a (117255305): myomesin-2 isoform X1 [K24495]
* myom1b (117265055): myomesin-1 isoform X2 [K24495]
* myom2b (117265120): myomesin-2 isoform X1 [K24495]
* myom3 (117266189): myomesin-3 [K24495]
* myom1a (117272001): myomesin 1a (skelemin) isoform X1 [K24495]
* 117264888: nebulette [K25865]
* nebl (117264889): nebulette [K25865]
* dtna (117271838): dystrobrevin alpha [K26998]
* sgce (117263522): epsilon-sarcoglycan [K27061]
* xirp2a (117249753): xin actin-binding repeat-containing protein [K27381]
* xirp2b (117251153): xin actin-binding repeat-containing protein [K27381]
* xirp1 (117271869): xin actin-binding repeat-containing protein [K27381]
* zgc:172076 (117255661): creatine kinase M-type [K27382; EC 2.7.3.2]
* ckmb (117259824): creatine kinase M-type [K27382; EC 2.7.3.2]
* ckma (117272630): creatine kinase M-type [K27382; EC 2.7.3.2]
* tmem43 (117256333): transmembrane protein 43 [K27488]
